Organism: Brassica rapa
Source: MapMan bin assignment (PLAZA 5.0)

Genes assigned to this bin (7):
BraA02t07686Z, BraA03t14954Z, BraA05t21282Z, BraA07t27902Z, BraA08t33926Z, BraA09t36896Z, BraA09t41303Z

MapMan bin: Protein biosynthesis > ribosome biogenesis > large ribosomal subunit (LSU) > LSU proteome > component RPL28
Identifier: 17.1.2.1.29
Parent bin: Protein biosynthesis > ribosome biogenesis > large ribosomal subunit (LSU) > LSU proteome
